AGORA2 Lactobacillus algidus DSM 15638, a genome-scale metabolic model of Lactobacillus algidus DSM 15638: subsystems with one or two reactions
Reactions are grouped by the subsystem they have in other AGORA2 strains.

Benzoate degradation
- 2-Hydroxymuconate <=> 4-Oxalocrotonate in the cytoplasm. 4-oxalocrotonate tautomerase (EC 5.3.2.6), encoded by FC66_RS00885.
- 2-Carboxy-2,5-dihydro-5-oxofuran-2-acetate + H+ => 5-Oxo-4,5-dihydrofuran-2-acetate + CO2 in the cytoplasm. 4-carboxymuconolactone decarboxylase (EC 4.1.1.44), encoded by FC66_RS03935.

Methane metabolism
- formaldehyde + D-ribulose 5-phosphate(2-) <=> D-arabino-6-Phospho-hex-3-ulose in the cytoplasm. D-arabino-3-Hexulose 6-phosphate formaldehyde-lyase (EC 4.1.2.43), encoded by FC66_RS01750.
- D-arabino-6-Phospho-hex-3-ulose <=> D-Fructose 6-phosphate in the cytoplasm. 6-phospho-3-hexuloisomerase (EC 5.3.1.27), encoded by FC66_RS01755.

Butanoate metabolism
- (S)-2-Acetolactate + H+ => (R)-Acetoin + CO2 in the cytoplasm. acetolactate decarboxylase (EC 4.1.1.5), encoded by FC66_RS07605.

Respiration
- ADP [cytoplasm] + 4 H+ [extracellular] + phosphate [cytoplasm] => ATP [cytoplasm] + H2O [cytoplasm] + 3 H+ [cytoplasm]. ATP synthase (four protons for one ATP) (EC 3.6.3.14), encoded by FC66_RS02535 and FC66_RS02545 and FC66_RS02540 and unknown gene and FC66_RS02555 and unknown genes and FC66_RS02550 and unknown gene.

Biotin metabolism
- Holocarboxylase (biotin covalent bound to Lys residue of apoC) + ATP + Bicarbonate => ADP + Carboxybiotin-carboxyl-carrier protein + H+ + phosphate in the cytoplasm. biotin-carboxyl-carrier-protein:carbon-dioxide ligase (ADP-forming), encoded by FC66_RS03340 and FC66_RS04605 and FC66_RS04610 and unknown gene.

Nucleotide sugar metabolism
- dTTP + D-Glucose 1-phosphate + H+ => dTDP-glucose(2-) + Diphosphate in the cytoplasm. Glucose-1-Phosphate Thymidylyltransferase (EC 2.7.7.24), encoded by FC66_RS05450.
- dTDP-glucose(2-) => dTDP-4-dehydro-6-deoxy-alpha-D-glucose(2-) + H2O in the cytoplasm. DTDPglucose 4, 6-Dehydratase (EC 4.2.1.46), encoded by FC66_RS05440.

Urea cycle
- L-Glutamate 5-semialdehyde => 1-Pyrroline-5-carboxylate + H2O + H+ in the cytoplasm. L-Glutamate 5-Semialdehyde Dehydratase (Spontaneous), no gene assigned.

Glutamate metabolism
- D-Glutamate <=> L-glutamate in the cytoplasm. glutamate racemase (EC 5.1.1.3), encoded by FC66_RS06525.
- ATP + L-glutamate + Ammonium => ADP + L-glutamine + H+ + phosphate in the cytoplasm. Glutamine Synthetase (EC 6.3.1.2), encoded by FC66_RS00540.

tRNA Charging
- ATP + L-glutamate + tRNA (Glu) => AMP + L-Glutamyl-tRNA(Glu) + Diphosphate in the cytoplasm. Glutamyl-tRNA synthetase (EC 6.1.1.17), encoded by FC66_RS04670.

Miscellaneous
- CO2 + H2O <=> H+ + Bicarbonate in the cytoplasm. Carboxylic Acid Dissociation (EC 4.2.1.1), no gene assigned.

Oxidative phosphorylation
- H2O + Diphosphate => H+ + 2 phosphate in the cytoplasm. Inorganic Diphosphatase (EC 3.6.1.1), encoded by FC66_RS01135.

Propanoate metabolism
- phosphate + Propanoyl-CoA => CoA + Propanoyl phosphate in the cytoplasm. Phosphate acetyltransferase (EC 2.3.1.8), encoded by FC66_RS02175.
- ADP + Propanoyl phosphate <=> ATP + Propionate in the cytoplasm. Propionate kinase (EC 2.7.2.1), encoded by FC66_RS00145.

Lipopolysaccharide biosynthesis
- dTDP-4-dehydro-6-deoxy-L-mannose(2-) + H+ + NADPH <=> dTDP-L-rhamnose + NADP+ in the cytoplasm. dTDP-4-dehydrorhamnose reductase, reversible (EC 1.1.1.133), encoded by FC66_RS05430.

ROS detoxification
- Hydrogen peroxide + Reduced thioredoxin => 2 H2O + Oxidized thioredoxin in the cytoplasm. hydrogen peroxide reductase (thioredoxin) (EC 1.11.1.7), encoded by FC66_RS06515 or FC66_RS03455.

Others
- H2O + Peptide-L-methionine + Oxidized thioredoxin <=> Peptide-L-methionine (R)-S-oxide + Reduced thioredoxin in the cytoplasm. Peptide-methionine thioredoxin-disulfide S-oxidoreductase, encoded by FC66_RS05670.

Sulfur metabolism
- H+ + NADPH + Oxidized thioredoxin <=> NADP+ + Reduced thioredoxin in the cytoplasm. Thioredoxin reductase (EC 1.8.1.9), encoded by FC66_RS01925 or FC66_RS07465.

Glyoxylate and dicarboxylate metabolism
- 2-Hydroxy-3-oxopropanoate + H+ + NADH => D-glycerate + NAD+ in the cytoplasm. tartronate semialdehyde reductase irreversible, encoded by FC66_RS03450.
- 2-Hydroxy-3-oxopropanoate + H+ + NADPH <=> D-glycerate + NADP+ in the cytoplasm. tartronate semialdehyde reductase, NADP (EC 1.1.1.60), encoded by FC66_RS03450.

Tyrosine metabolism
- 2-Oxoglutarate + L-tyrosine <=> 3-(4-hydroxyphenyl)pyruvate + L-glutamate in the cytoplasm. Tyrosine Transaminase (EC 2.6.1.1, 2.6.1.5, 2.6.1.57, 2.6.1.9), encoded by FC66_RS02265 or FC66_RS01850 or FC66_RS04080.